One subsystem of Path2Models BMID000000141553, a genome-scale metabolic model of Thioalkalivibrio sp. (strain K90mix): 15 reactions and 24 genes.
The model assigns no subsystems; reactions are grouped by the KEGG pathway of their KEGG reaction, so a group may be only a fragment of its pathway. Arrows are two-way because the pipeline did not curate directions.

reaction | equation | compartment | EC | gene rule | PMID
CDP-diacylglycerol:L-serine 3-phosphatidyltransferase | H(+) + CMP + 3-sn-phosphatidyl-L-serine <-> a CDP-diacylglycerol + L-serine | intracellular | 2.7.8.8 | TK90_1778 or MetaCyc_GH8D_1822_MONOMER | -
CTP:phosphatidate cytidyltransferase | H(+) + diphosphate(3-) + a CDP-diacylglycerol <-> H(+) + a 1,2-diacylglycerol-3-phosphate + CTP(3-) | intracellular | 2.7.7.41 | TK90_1492 or MetaCyc_GH8D_1530_MONOMER | -
acyl-CoA:1-acyl-sn-glycerol-3-phosphate 2-O-acyltransferase | a 1,2-diacylglycerol-3-phosphate + CoA <-> 1-acyl-sn-glycerol 3-phosphate + acyl-CoA | intracellular | 2.3.1.51 | TK90_1899 or TK90_2573 | -
acyl-CoA:sn-glycerol-3-phosphate 1-O-acyltransferase | CoA + 1-acyl-sn-glycerol 3-phosphate <-> acyl-CoA + sn-glycerol 3-phosphate(2-) | intracellular | 2.3.1.15 | TK90_0155 or TK90_1602 or MetaCyc_GH8D_156_MONOMER | -
sn-Glycerol-3-phosphate:NAD+ 2-oxidoreductase | H(+) + NADH(2-) + glycerone phosphate <-> sn-glycerol 3-phosphate(2-) + NAD(+) | intracellular | 1.1.1.261, 1.1.1.8, 1.1.1.94 | TK90_2026 | -
sn-Glycerol-3-phosphate:NADP+ 2-oxidoreductase | H(+) + NADPH + glycerone phosphate <-> NADP(+) + sn-glycerol 3-phosphate(2-) | intracellular | 1.1.1.261, 1.1.1.94 | TK90_2026 or MetaCyc_GH8D_2073_MONOMER | -
Phosphatidylglycerophosphate phosphohydrolase | H2O + 3-(3-sn-phosphatidyl)-sn-glycerol 1-phosphate <-> sn-glycerol 3-phosphate(2-) + phosphate | intracellular | 3.1.3.27 | TK90_1678 or MetaCyc_GH8D_1722_MONOMER | -
CDP-diacylglycerol:sn-glycerol-3-phosphate 3-phosphatidyltransferase | H(+) + CMP + 3-(3-sn-phosphatidyl)-sn-glycerol 1-phosphate <-> a CDP-diacylglycerol + sn-glycerol 3-phosphate(2-) | intracellular | 2.7.8.5 | TK90_1597 or MetaCyc_GH8D_1640_MONOMER | -
CDP-diacylglycerol:phosphatidylglycerol 3-phosphatidyltransferase | H(+) + CMP + a cardiolipin <-> a CDP-diacylglycerol + sn-glycerol 3-phosphate(2-) | intracellular | 2.7.8.-, 2.7.8.5 | TK90_0531 or TK90_0906 or TK90_1928 | -
R07390 | alditol + a cardiolipin <-> 2 sn-glycerol 3-phosphate(2-) | intracellular | 2.7.8.- | TK90_0531 or TK90_0906 or TK90_1928 | -
L-1-phosphatidylethanolamine:L-serine phosphatidyltransferase | ethanolamine + 3-sn-phosphatidyl-L-serine <-> sn-glycero-3-phosphoethanolamine zwitterion + L-serine | intracellular | 2.7.8.29 | TK90_1779 or TK90_1846 | -
Phsophatidyl-L-serine carboxy-lyase | H(+) + 3-sn-phosphatidyl-L-serine <-> CO(2) + sn-glycero-3-phosphoethanolamine zwitterion | intracellular | 4.1.1.65 | TK90_1779 or TK90_1846 or MetaCyc_GH8D_1823_MONOMER or MetaCyc_GH8D_1890_MONOMER | -
S-Adenosyl-L-methionine:phosphatidylethanolamine N-methyltransferase | H(+) + S-adenosyl-L-homocysteine + phosphatidyl-N-methylethanolamine <-> S-adenosyl-L-methionine + sn-glycero-3-phosphoethanolamine zwitterion | intracellular | 2.1.1.17 | TK90_0730 or MetaCyc_GH8D_753_MONOMER | -
S-Adenosyl-L-methionine:phosphatidyl-N-dimethylethanolamine N-methyltransferase | H(+) + a 1,2-diacyl-sn-glycero-3-phosphocholine + S-adenosyl-L-homocysteine <-> S-adenosyl-L-methionine + phosphatidyl-N,N-dimethylethanolamine | intracellular | 2.1.1.16, 2.1.1.71 | TK90_0730 or MetaCyc_GH8D_753_MONOMER | -
S-Adenosyl-L-methionine:phosphatidyl-N-methylethanolamine N-methyltransferase | H(+) + S-adenosyl-L-homocysteine + phosphatidyl-N,N-dimethylethanolamine <-> S-adenosyl-L-methionine + phosphatidyl-N-methylethanolamine | intracellular | 2.1.1.16, 2.1.1.71 | TK90_0730 or MetaCyc_GH8D_753_MONOMER | -

Subsystem: Glycerophospholipid metabolism